7,8-dihydroneopterin triphosphate biosynthesis in Ameyamaea chiangmaiensis

Class: Cofactor biosynthesis. Proteins placed by automatic annotation (unreviewed entries).

Sub-pathway: 7,8-dihydroneopterin triphosphate from GTP
Step 1 of 1: GTP cyclohydrolase I (EC 3.5.4.16). Genes: folE (HUK82_08710, A0A850PHI8)
  GTP + H2O = 7,8-dihydroneopterin 3'-triphosphate + formate + H(+) [RHEA:17473]
